Base excision repair - Corynebacterium aquilae
KEGG pathway caqu03410
Organism: Corynebacterium aquilae (Prokaryotes > Bacteria > Actinomycetota > Corynebacterium)
Projected from a reference pathway through KEGG orthologs, so not all of it need apply to this organism.
Class: Genetic Information Processing > Replication and repair

Genes:
CAQU_00875: hypothetical protein [K10773; EC 3.2.2.-, 4.2.99.18]
CAQU_05690: uracil-DNA glycosylase [K03648; EC 3.2.2.27]
CAQU_10935: adenine glycosylase [K03575; EC 3.2.2.31]
CAQU_08055: formamidopyrimidine-DNA glycosylase [K10563; EC 3.2.2.23, 4.2.99.18]
CAQU_12530: hypothetical protein [K10563; EC 3.2.2.23, 4.2.99.18]
CAQU_00330: hypothetical protein [K01246; EC 3.2.2.20]
CAQU_02530: exodeoxyribonuclease III [K01142; EC 3.1.11.2]
CAQU_11235: exodeoxyribonuclease III [K01142; EC 3.1.11.2]
CAQU_05770: DNA polymerase I [K02335; EC 2.7.7.7]
CAQU_05350: hypothetical protein [K01972; EC 6.5.1.2]
